Organism: Zea mays
Source: MapMan bin assignment (MapMan store resource 537)

Component MED25 (2):
LOC103648198, LOC103647359

Component MED26 (3):
- LOC100501416 (uncharacterized LOC100501416)
- LOC100278816 (putative mediator of RNA polymerase II transcription subunit 26b)
- LOC100382505 (uncharacterized LOC100382505)

MapMan bin: RNA biosynthesis > RNA polymerase II-dependent transcription > transcription co-activation > MEDIATOR complex > other components
Identifier: 15.3.4.4.5
Parent bin: RNA biosynthesis > RNA polymerase II-dependent transcription > transcription co-activation > MEDIATOR complex
Child terms with annotated genes: RNA biosynthesis > RNA polymerase II-dependent transcription > transcription co-activation > MEDIATOR complex > other components > component MED25 (2); RNA biosynthesis > RNA polymerase II-dependent transcription > transcription co-activation > MEDIATOR complex > other components > component MED26 (3)
